AGORA2 Paenibacillus senegalensis JC66: Propanoate metabolism
Organism: Paenibacillus senegalensis JC66
4 reactions and 4 genes.
Reactions are grouped by the subsystem they have in other AGORA2 strains.

1. Acetoacetyl Coenzyme A:Acetate Coa-Transferase, EC 6.2.1.16
   Acetoacetate + ATP + CoA → Acetoacetyl-CoA + AMP + Diphosphate  (cytoplasm)
   Genes: PSHG_RS12965 and unknown gene

2. 2-Oxobutanoate formate lyase, EC 2.3.1.54
   2-Oxobutanoate + CoA → Formate + Propanoyl-CoA  (cytoplasm)
   Genes: PSHG_RS02605

3. Propionate kinase, EC 2.7.2.1
   ADP + Propanoyl phosphate ⇌ ATP + Propionate  (cytoplasm)
   Genes: PSHG_RS12640

4. Acetate Coenzyme A Ligase (ADP-Forming), EC 6.2.1.13
   ATP + CoA + Propionate → ADP + phosphate + Propanoyl-CoA  (cytoplasm)
   Genes: PSHG_RS04225 and unknown gene